# Protein homeostasis > proteolysis > cysteine-type peptidase activities

Organism: Malus domestica
Source: MapMan bin assignment (PLAZA 5.0)

Protein homeostasis > proteolysis > cysteine-type peptidase activities > C1-class protease (Papain) (51):
MD00G1208000 MD01G1180900 MD02G1091800 MD02G1177700 MD04G1190100 MD04G1190200 MD05G1058800 MD05G1086900 MD05G1141100 MD05G1287600 MD05G1287900 MD05G1288200 MD05G1288400 MD05G1302800 MD06G1161000 MD07G1169100 MD08G1021600 MD08G1023300 MD08G1065500 MD08G1093900 MD09G1238200 MD09G1238800 MD09G1239100 MD10G1066900 MD10G1142500
MD10G1281600 MD10G1281700 MD10G1281800 MD10G1282100 MD11G1242400 MD12G1005800 MD12G1087000 MD12G1202900 MD12G1203000 MD13G1105500 MD14G1166600 MD15G1019300 MD15G1078300 MD15G1217900 MD15G1287500 MD16G1032300 MD16G1226900 MD16G1244200 MD16G1245500 MD16G1245800 MD17G1231600 MD17G1231700 MD17G1231800 MD17G1232200 MD17G1232400
MD17G1285700

Protein homeostasis > proteolysis > cysteine-type peptidase activities > C2-class calcium-activated protease (Phytocalpain) (2):
MD03G1003600, MD11G1003500

Protein homeostasis > proteolysis > cysteine-type peptidase activities > C13-class asparaginyl endopeptidase (Legumain) (12):
- MD04G1025000
- MD01G1088200
- MD04G1024300
- MD04G1024700
- MD14G1092500
- MD09G1167100
- MD04G1024900
- MD04G1025200
- MD04G1024500
- MD08G1073500
- MD04G1082300
- MD17G1264800

Protein homeostasis > proteolysis > cysteine-type peptidase activities > C15-class pyrrolidone-carboxylate peptidase (3):
- MD04G1189700
- MD12G1202400
- MD13G1094400

Protein homeostasis > proteolysis > cysteine-type peptidase activities > C26-class gamma-glutamyl peptidase (4):
MD05G1048800, MD16G1259000, MD10G1055700, MD13G1275500

Protein homeostasis > proteolysis > cysteine-type peptidase activities > C50-class protease separase (AESP) (7):
MD00G1166400, MD08G1226100, MD08G1226200, MD08G1226600, MD08G1226700, MD15G1418900, MD15G1419000

Protein homeostasis > proteolysis > cysteine-type peptidase activities > C97-class peptidase (PPPDE) (18):
- MD01G1207800
- MD02G1036800
- MD04G1058600
- MD05G1070300
- MD05G1176100
- MD05G1176500
- MD05G1207500
- MD06G1052200
- MD07G1278400
- MD08G1032400
- MD08G1059400
- MD09G1223900
- MD10G1081000
- MD10G1165200
- MD15G1029100
- MD15G1036900
- MD15G1176900
- MD17G1220800

Identifier: 19.4.1
Parent bin: Protein homeostasis > proteolysis
Child terms with annotated genes: Protein homeostasis > proteolysis > cysteine-type peptidase activities > C1-class protease (Papain) (51); Protein homeostasis > proteolysis > cysteine-type peptidase activities > C2-class calcium-activated protease (Phytocalpain) (2); Protein homeostasis > proteolysis > cysteine-type peptidase activities > C13-class asparaginyl endopeptidase (Legumain) (12); Protein homeostasis > proteolysis > cysteine-type peptidase activities > C15-class pyrrolidone-carboxylate peptidase (3); Protein homeostasis > proteolysis > cysteine-type peptidase activities > C26-class gamma-glutamyl peptidase (4); Protein homeostasis > proteolysis > cysteine-type peptidase activities > C50-class protease separase (AESP) (7); Protein homeostasis > proteolysis > cysteine-type peptidase activities > C97-class peptidase (PPPDE) (18)
